Organism: Hyaloscypha hepaticicola. Proteins placed by automatic annotation (unreviewed entries).

Sub-pathway: 3,4-dihydroxybenzoate from 3-dehydroquinate
Step 1 of 2: 3-dehydroquinate dehydratase (EC 4.2.1.10). Genes: qutE (NA56DRAFT_640626, A0A2J6QNN1)
  3-dehydroquinate = 3-dehydroshikimate + H2O [RHEA:21096]

Pathway: 3,4-dihydroxybenzoate biosynthesis (aromatic compound metabolism) in Hyaloscypha hepaticicola.
